KBase model GCF_000025505.1: Transport, Inner Membrane
Organism: Ferroglobus placidus DSM 10642
15 reactions and 27 genes.
The model file names no subsystems; reactions are grouped by the subsystem or pathway that their identifiers have in BiGG, VMH, KEGG or MetaCyc, so a group may be only a fragment of its pathway.

- Urea [extracellular space] <=> Urea [cytosol]. Urea transport via facilitate diffusion, encoded by FERP_RS01990.
- H2O [cytosol] + ATP [cytosol] + Cbl [extracellular space] => ADP [cytosol] + Phosphate [cytosol] + H+ [cytosol] + Cbl [cytosol]. Cob(1)alamin transport via ABC system (EC 3.6.3.33), encoded by FERP_RS10430 and FERP_RS10455 and FERP_RS10450.
- H2O [cytosol] + ATP [cytosol] + L-Leucine [extracellular space] => ADP [cytosol] + Phosphate [cytosol] + H+ [cytosol] + L-Leucine [cytosol]. nonpolar-amino-acid-transporting ATPase (EC 3.6.3.22), encoded by (FERP_RS08405 and FERP_RS05850 and FERP_RS05240 and FERP_RS10770 and FERP_RS00405) or FERP_RS05830 or (FERP_RS05220 and FERP_RS10790 and FERP_RS00395 and FERP_RS05840 and FERP_RS08415) or (FERP_RS00245 and FERP_RS00400 and FERP_RS10775 and FERP_RS08410 and FERP_RS05845 and FERP_RS05235) or (FERP_RS10785 and FERP_RS00390 and FERP_RS05225) or FERP_RS10780.
- H2O [cytosol] + ATP [cytosol] + ethanesulfonate [extracellular space] => ADP [cytosol] + Phosphate [cytosol] + H+ [cytosol] + ethanesulfonate [cytosol]. ethanesulfonate transport via ABC system, encoded by FERP_RS08775.
- H2O [cytosol] + ATP [cytosol] + Taurine [extracellular space] => ADP [cytosol] + Phosphate [cytosol] + H+ [cytosol] + Taurine [cytosol]. ATP phosphohydrolase (taurine-importing) (EC 3.6.3.36, 3.A.1.17.-), encoded by FERP_RS08775.
- H2O [cytosol] + ATP [cytosol] + Spermidine [extracellular space] => ADP [cytosol] + Phosphate [cytosol] + H+ [cytosol] + Spermidine [cytosol]. spermidine transport via ABC system (EC 3.6.3.31), encoded by FERP_RS00590.
- H2O [cytosol] + ATP [cytosol] + Putrescine [extracellular space] => ADP [cytosol] + Phosphate [cytosol] + H+ [cytosol] + Putrescine [cytosol]. putrescine transport via ABC system (EC 3.6.3.31), encoded by FERP_RS00590.
- H2O [cytosol] + ATP [cytosol] + Isethionate [extracellular space] => ADP [cytosol] + Phosphate [cytosol] + H+ [cytosol] + Isethionate [cytosol]. Isethionate transport via ABC system, encoded by FERP_RS08775.
- H2O [cytosol] + ATP [cytosol] + butanesulfonate [extracellular space] => ADP [cytosol] + Phosphate [cytosol] + H+ [cytosol] + butanesulfonate [cytosol]. butanesulfonate transport via ABC system, encoded by FERP_RS08775.
- H2O [cytosol] + ATP [cytosol] + Sulfoacetate [extracellular space] => ADP [cytosol] + Phosphate [cytosol] + H+ [cytosol] + Sulfoacetate [cytosol]. sulfoacetate transport via ABC system, encoded by FERP_RS08775.
- H2O [cytosol] + ATP [cytosol] + L-Isoleucine [extracellular space] => ADP [cytosol] + Phosphate [cytosol] + H+ [cytosol] + L-Isoleucine [cytosol]. nonpolar-amino-acid-transporting ATPase (EC 3.6.3.22), encoded by (FERP_RS08405 and FERP_RS05850 and FERP_RS05240 and FERP_RS10770 and FERP_RS00405) or FERP_RS05830 or (FERP_RS05220 and FERP_RS10790 and FERP_RS00395 and FERP_RS05840 and FERP_RS08415) or (FERP_RS00245 and FERP_RS00400 and FERP_RS10775 and FERP_RS08410 and FERP_RS05845 and FERP_RS05235) or (FERP_RS10785 and FERP_RS00390 and FERP_RS05225).
- H2O [cytosol] + ATP [cytosol] + methanesulfonate [extracellular space] => ADP [cytosol] + Phosphate [cytosol] + H+ [cytosol] + methanesulfonate [cytosol]. methanesulfonate transport via ABC system, encoded by FERP_RS08775.
- H2O [cytosol] + ATP [cytosol] + L-Valine [extracellular space] => ADP [cytosol] + Phosphate [cytosol] + H+ [cytosol] + L-Valine [cytosol]. nonpolar-amino-acid-transporting ATPase (EC 3.6.3.22), encoded by (FERP_RS08405 and FERP_RS05850 and FERP_RS05240 and FERP_RS10770 and FERP_RS00405) or FERP_RS05830 or (FERP_RS05220 and FERP_RS10790 and FERP_RS00395 and FERP_RS05840 and FERP_RS08415) or (FERP_RS00245 and FERP_RS00400 and FERP_RS10775 and FERP_RS08410 and FERP_RS05845 and FERP_RS05235) or (FERP_RS00390 and FERP_RS10785 and FERP_RS05225).
- D-Glucose [extracellular space] + Phosphoenolpyruvate [cytosol] => Pyruvate [cytosol] + D-glucose-6-phosphate [cytosol]. D-glucose transport via PEP:Pyr PTS, no gene assigned.
- Mn2+ [extracellular space] + H+ [extracellular space] => Mn2+ [cytosol] + H+ [cytosol]. manganese transport in via proton symport (EC 2.A.55.-.-), no gene assigned.

Genes: FERP_RS01990, FERP_RS10430, FERP_RS10455, FERP_RS10450, FERP_RS08405, FERP_RS05850, FERP_RS05240, FERP_RS10770, FERP_RS00405, FERP_RS05830, FERP_RS05220, FERP_RS10790, FERP_RS00395, FERP_RS05840, FERP_RS08415, FERP_RS00245, FERP_RS00400, FERP_RS10775, FERP_RS08410, FERP_RS05845, FERP_RS05235, FERP_RS10785, FERP_RS00390, FERP_RS05225, FERP_RS10780, FERP_RS08775, FERP_RS00590